Cytoskeleton organisation > actin and tubulin folding > post-CCT Tubulin folding pathway > tubulin folding cofactor (ARL2)
Medicago truncatula, MapMan bin assignment (PLAZA 5.0)

Identifier: 20.3.3.2
Parent bin: Cytoskeleton organisation > actin and tubulin folding > post-CCT Tubulin folding pathway

Genes assigned to this bin (1):
- Medtr8g077540
